FMN biosynthesis in Pacificibacter maritimus

Class: Cofactor biosynthesis. Proteins placed by automatic annotation (unreviewed entries).

Sub-pathway: FMN from riboflavin (ATP route)
Step 1 of 1: riboflavin kinase (EC 2.7.1.26); FAD synthase (EC 2.7.7.2). Genes: EDD53_2122 (A0A3N4UXV9)
  riboflavin + ATP = FMN + ADP + H(+) [RHEA:14357]
  FMN + ATP + H(+) = FAD + diphosphate [RHEA:17237]
